Lysine biosynthesis in Pseudorhizobium banfieldiae NT-26

Genome GCF_000967425.1 (Alphaproteobacteria); 11 of 12 orthologous groups present.

- MetL1, Aspartate kinase (COG0527; EC 2.7.2.4): NT26_RS16090 (WP_052640254.1, 424 aa)
  L-aspartate + ATP = 4-phospho-L-aspartate + ADP
- Asd, Aspartate-semialdehyde dehydrogenase (COG0136; EC 1.2.1.11): NT26_RS18105 (WP_052640759.1, 344 aa)
  L-aspartate 4-semialdehyde + phosphate + NADP(+) = 4-phospho-L-aspartate + NADPH + H(+)
- DapA, 4-hydroxy-tetrahydrodipicolinate synthase (COG0329; EC 4.3.3.7): NT26_RS00355 (WP_052636716.1, 308 aa), NT26_RS00765 (WP_244467653.1, 307 aa), NT26_RS03570 (WP_052641830.1, 320 aa), NT26_RS04245 (WP_052637576.1, 301 aa), NT26_RS05095 (WP_052637730.1, 294 aa), NT26_RS15705 (WP_052642258.1, 298 aa)
  L-aspartate 4-semialdehyde + pyruvate = (2S,4S)-4-hydroxy-2,3,4,5-tetrahydrodipicolinate + H2O + H(+)
- DapB, 4-hydroxy-tetrahydrodipicolinate reductase (COG0289; EC 1.17.1.8): NT26_RS00770 (WP_052636855.1, 249 aa), NT26_RS19430 (WP_052641221.1, 273 aa)
  (1) (S)-2,3,4,5-tetrahydrodipicolinate + NAD(+) + H2O = (2S,4S)-4-hydroxy-2,3,4,5-tetrahydrodipicolinate + NADH + H(+). (2) (S)-2,3,4,5-tetrahydrodipicolinate + NADP(+) + H2O = (2S,4S)-4-hydroxy-2,3,4,5-tetrahydrodipicolinate + NADPH + H(+)
- DapD, Tetrahydrodipicolinate N-succinyltransferase (COG2171; EC 2.3.1.117): NT26_RS00225 (WP_052636673.1, 284 aa), NT26_RS15000 (WP_052639872.1, 214 aa)
  (S)-2,3,4,5-tetrahydrodipicolinate + succinyl-CoA + H2O = (S)-2-succinylamino-6-oxoheptanedioate + CoA
- AbgB, N-acetyldiaminopimelate deacetylase (COG1473; EC 3.5.1.47): NT26_RS10165 (WP_052638687.1, 381 aa), NT26_RS13640 (WP_052639496.1, 387 aa), NT26_RS16435 (WP_052640339.1, 387 aa), NT26_RS17235 (WP_244467635.1, 390 aa), NT26_RS17265 (WP_162197813.1, 466 aa)
  N-acetyl-(2S,6S)-2,6-diaminopimelate + H2O = (2S,6S)-2,6-diaminopimelate + acetate
- DapF, Diaminopimelate epimerase (COG0253; EC 5.1.1.7): NT26_RS16910 (WP_052640451.1, 305 aa)
  (2S,6S)-2,6-diaminopimelate = meso-2,6-diaminopimelate
- LysA, Diaminopimelate decarboxylase (COG0019; EC 4.1.1.20): NT26_RS13365 (WP_052639429.1, 377 aa), NT26_RS14315 (WP_280136216.1, 368 aa), NT26_RS15905 (WP_052640204.1, 410 aa), NT26_RS16260 (WP_052640308.1, 422 aa)
  meso-2,6-diaminopimelate + H(+) = L-lysine + CO2
- ARO8, 2-aminoadipate aminotransferase (COG1167; EC 2.6.1.39): NT26_RS07980 (WP_052638278.1, 467 aa), NT26_RS09985 (WP_052638655.1, 408 aa), NT26_RS18620 (WP_052640932.1, 482 aa)
  L-2-aminoadipate + 2-oxoglutarate = 2-oxoadipate + L-glutamate
- LysX, LysW-2-aminoadipate ligase (COG0189; EC 6.3.2.43): NT26_RS20345 (WP_052641549.1, 316 aa)
  [amino-group carrier protein]-C-terminal-L-glutamate + L-2-aminoadipate + ATP = [amino-group carrier protein]-C-terminal-N-(1,4-dicarboxybutan-1-yl)-L-glutamine + ADP + phosphate + H(+)
- Saccharopine reductase, EC 1.5.1.10 (COG1748): NT26_RS00750 (WP_052636852.1, 358 aa), NT26_RS14310 (WP_052639645.1, 413 aa)
Not found in this genome: Lys2b (COG3320)
